# Phenylalanine, tyrosine and tryptophan biosynthesis - Pseudomonas avellanae
KEGG pathway pavl00400
Organism: Pseudomonas avellanae (Prokaryotes > Bacteria > other Gammaproteobacteria > Pseudomonas)
Derived from the reference map by orthology, which does not show that the pathway is active here.
Class: Metabolism > Amino acid metabolism

Shikimate pathway, phosphoenolpyruvate + erythrose-4P => chorismate (module M00022, complete in this genome)
(1) Phosphoenolpyruvate + D-Erythrose 4-phosphate => 2-Dehydro-3-deoxy-D-arabino-heptonate 7-phosphate. Phosphoenolpyruvate + D-Erythrose 4-phosphate + H2O <=> 2-Dehydro-3-deoxy-D-arabino-heptonate 7-phosphate + Orthophosphate (R01826, EC 2.5.1.54). Catalysed by 3-deoxy-7-phosphoheptulonate synthase: BKM03_17905, BKM03_20880, BKM03_13825.
(2) 2-Dehydro-3-deoxy-D-arabino-heptonate 7-phosphate => 3-Dehydroquinate. 2-Dehydro-3-deoxy-D-arabino-heptonate 7-phosphate <=> 3-Dehydroquinate + Orthophosphate (R03083, EC 4.2.3.4). Catalysed by 3-dehydroquinate synthase: BKM03_26970.
(3) 3-Dehydroquinate <=> 3-Dehydroshikimate. 3-Dehydroquinate <=> 3-Dehydroshikimate + H2O (R03084, EC 4.2.1.10). Catalysed by 3-dehydroquinate dehydratase II: aroQ (BKM03_25535).
(4) 3-Dehydroshikimate <=> Shikimate. Shikimate + NADP+ <=> 3-Dehydroshikimate + NADPH + H+ (R02413, EC 1.1.1.25). Catalysed by shikimate dehydrogenase: BKM03_00180.
(5) Shikimate => Shikimate 3-phosphate. ATP + Shikimate <=> ADP + Shikimate 3-phosphate (R02412, EC 2.7.1.71). Catalysed by shikimate kinase: BKM03_26975.
(6) Shikimate 3-phosphate <=> 5-O-(1-Carboxyvinyl)-3-phosphoshikimate. Phosphoenolpyruvate + Shikimate 3-phosphate <=> Orthophosphate + 5-O-(1-Carboxyvinyl)-3-phosphoshikimate (R03460, EC 2.5.1.19). Catalysed by 3-phosphoshikimate 1-carboxyvinyltransferase: aroA (BKM03_06090); cyclohexadieny/prephenate dehydrogenase / 3-phosphoshikimate 1-carboxyvinyltransferase: BKM03_21005.
(7) 5-O-(1-Carboxyvinyl)-3-phosphoshikimate => Chorismate. 5-O-(1-Carboxyvinyl)-3-phosphoshikimate <=> Chorismate + Orthophosphate (R01714, EC 4.2.3.5). Catalysed by chorismate synthase: BKM03_19335.

Tryptophan biosynthesis, chorismate => tryptophan (module M00023, complete in this genome)
(1) Chorismate => Anthranilate. Chorismate + Ammonia <=> Anthranilate + Pyruvate + H2O (R00985, EC 4.1.3.27). Catalysed by anthranilate synthase component I: BKM03_01515, BKM03_03190; anthranilate synthase component II: BKM03_03325, BKM03_01520. Alternatively: Chorismate + L-Glutamine <=> Anthranilate + Pyruvate + L-Glutamate (R00986, EC 4.1.3.27). Catalysed by anthranilate synthase component I: BKM03_01515, BKM03_03190; anthranilate synthase component II: BKM03_03325, BKM03_01520.
(2) Anthranilate <=> N-(5-Phospho-D-ribosyl)anthranilate. N-(5-Phospho-D-ribosyl)anthranilate + Diphosphate <=> Anthranilate + 5-Phospho-alpha-D-ribose 1-diphosphate (R01073, EC 2.4.2.18). Catalysed by anthranilate phosphoribosyltransferase: trpD (BKM03_03330).
(3) N-(5-Phospho-D-ribosyl)anthranilate <=> 1-(2-Carboxyphenylamino)-1-deoxy-D-ribulose 5-phosphate (R03509, EC 5.3.1.24). Catalysed by phosphoribosylanthranilate isomerase: BKM03_09930.
(4) 1-(2-Carboxyphenylamino)-1-deoxy-D-ribulose 5-phosphate <=> Indoleglycerol phosphate. 1-(2-Carboxyphenylamino)-1-deoxy-D-ribulose 5-phosphate <=> Indoleglycerol phosphate + CO2 + H2O (R03508, EC 4.1.1.48). Catalysed by indole-3-glycerol phosphate synthase: BKM03_03335.
(5) Indoleglycerol phosphate <=> L-Tryptophan. L-Serine + Indoleglycerol phosphate <=> L-Tryptophan + D-Glyceraldehyde 3-phosphate + H2O (R02722, EC 4.2.1.20). Catalysed by tryptophan synthase alpha chain: BKM03_00290; tryptophan synthase beta chain: trpB (BKM03_00295).

Phenylalanine biosynthesis, chorismate => phenylpyruvate => phenylalanine (module M00024, complete in this genome)
(1) Chorismate <=> Prephenate (R01715, EC 5.4.99.5). Catalysed by chorismate mutase: BKM03_02025; chorismate mutase / prephenate dehydratase: BKM03_21010.
(2) Prephenate => Phenylpyruvate. Prephenate <=> Phenylpyruvate + H2O + CO2 (R01373, EC 4.2.1.51, 4.2.1.91). Catalysed by cyclohexadienyl dehydratase: BKM03_07475; chorismate mutase / prephenate dehydratase: BKM03_21010.
(3) Phenylpyruvate <=> L-Phenylalanine. L-Phenylalanine + 2-Oxoglutarate <=> Phenylpyruvate + L-Glutamate (R00694, EC 2.6.1.1, 2.6.1.57, 2.6.1.9). Catalysed by aspartate aminotransferase: BKM03_14365; histidinol-phosphate aminotransferase: BKM03_23950; aromatic-amino-acid transaminase: BKM03_18490, BKM03_28065.

Tyrosine biosynthesis, chorismate => arogenate => tyrosine (module M00040, complete in this genome)
(1) Chorismate <=> Prephenate. Reaction R01715 (BKM03_02025, BKM03_21010), as in step 1 of module M00024.
(2) Prephenate => L-Arogenate. Oxaloacetate + L-Arogenate <=> L-Aspartate + Prephenate (R01731, EC 2.6.1.57). Catalysed by aromatic-amino-acid transaminase: BKM03_18490, BKM03_28065.
(3) L-Arogenate => L-Tyrosine. L-Arogenate + NAD+ <=> L-Tyrosine + CO2 + NADH + H+ (R00732, EC 1.3.1.43). Catalysed by cyclohexadieny/prephenate dehydrogenase / 3-phosphoshikimate 1-carboxyvinyltransferase: BKM03_21005.

Tyrosine biosynthesis, chorismate => HPP => tyrosine (module M00025, partly present)
(1) Chorismate <=> Prephenate. Reaction R01715 (BKM03_02025, BKM03_21010), as in step 1 of module M00024.
(2) Prephenate <=> 3-(4-Hydroxyphenyl)pyruvate. Prephenate + NAD+ <=> 3-(4-Hydroxyphenyl)pyruvate + CO2 + NADH + H+ (R01728, EC 1.3.1.12). Catalysed by cyclohexadieny/prephenate dehydrogenase / 3-phosphoshikimate 1-carboxyvinyltransferase: BKM03_21005.
(3) 3-(4-Hydroxyphenyl)pyruvate <=> L-Tyrosine. L-Tyrosine + 2-Oxoglutarate <=> 3-(4-Hydroxyphenyl)pyruvate + L-Glutamate (R00734, EC 2.6.1.1, 2.6.1.57, 2.6.1.9). Catalysed by aspartate aminotransferase: BKM03_14365; histidinol-phosphate aminotransferase: BKM03_23950; aromatic-amino-acid transaminase: BKM03_18490, BKM03_28065.

Further reactions
L-Arogenate => L-Phenylalanine. L-Arogenate <=> L-Phenylalanine + H2O + CO2 (R00691, EC 4.2.1.51, 4.2.1.91). Catalysed by cyclohexadienyl dehydratase: BKM03_07475; chorismate mutase / prephenate dehydratase: BKM03_21010.
3-Dehydroshikimate => 3,4-Dihydroxybenzoate. 3-Dehydroshikimate <=> 3,4-Dihydroxybenzoate + H2O (R01627, EC 4.2.1.118). Catalysed by 3-dehydroshikimate dehydratase: BKM03_17605.
Shikimate <=> 3-Dehydroshikimate. Shikimate + PQQ <=> 3-Dehydroshikimate + PQQH2 (R02415, EC 1.1.5.8). Catalysed by quinate dehydrogenase (quinone): BKM03_16540.
Shikimate <=> 3-Dehydroshikimate. Shikimate + NAD+ <=> 3-Dehydroshikimate + NADH + H+ (R06847, EC 1.1.1.24). Catalysed by quinate/shikimate dehydrogenase (NAD+): BKM03_17595.
Indoleglycerol phosphate <=> Indole. Indoleglycerol phosphate <=> Indole + D-Glyceraldehyde 3-phosphate (R02340, EC 4.2.1.20). Catalysed by tryptophan synthase alpha chain: BKM03_00290; tryptophan synthase beta chain: trpB.
Indole => L-Tryptophan. L-Serine + Indole <=> L-Tryptophan + H2O (R00674, EC 4.2.1.20). Catalysed by tryptophan synthase alpha chain: BKM03_00290; tryptophan synthase beta chain: trpB.
L-Phenylalanine => L-Tyrosine. Tetrahydrobiopterin + L-Phenylalanine + Oxygen <=> Dihydrobiopterin + L-Tyrosine + H2O (R01795, EC 1.14.16.1). Catalysed by phenylalanine-4-hydroxylase: BKM03_20585.
Quinate <=> 3-Dehydroquinate. Quinate + NAD+ <=> 3-Dehydroquinate + NADH + H+ (R01872, EC 1.1.1.24). Catalysed by quinate/shikimate dehydrogenase (NAD+): BKM03_17595.
Quinate <=> 3-Dehydroquinate. Quinate + PQQ <=> PQQH2 + 3-Dehydroquinate (R01873, EC 1.1.5.8). Catalysed by quinate dehydrogenase (quinone): BKM03_16540.

Modules complete in this genome
Shikimate pathway, phosphoenolpyruvate + erythrose-4P => chorismate (M00022)
Tryptophan biosynthesis, chorismate => tryptophan (M00023)
Phenylalanine biosynthesis, chorismate => phenylpyruvate => phenylalanine (M00024)
Tyrosine biosynthesis, chorismate => arogenate => tyrosine (M00040)
